CDP-diacylglycerol biosynthesis in Penicillium expansum

Class: Phospholipid metabolism. Proteins placed by automatic annotation (unreviewed entries).

Sub-pathway: CDP-diacylglycerol from sn-glycerol 3-phosphate
Step 3 of 3: phosphatidate cytidylyltransferase (EC 2.7.7.41). Genes: PEX2_031970 (A0A0A2J2K9)
  a 1,2-diacyl-sn-glycero-3-phosphate + CTP + H(+) = a CDP-1,2-diacyl-sn-glycerol + diphosphate [RHEA:16229]

Not placed at a step:
Other members. Genes: PEX2_012460 (A0A0A2IFA0)
